Organism: Brachybacterium faecium DSM 4810. Proteins placed by automatic annotation (unreviewed entries).

Sub-pathway: L-leucine from 3-methyl-2-oxobutanoate
Step 1 of 4: 2-isopropylmalate synthase (EC 2.3.3.13). Genes: leuA (Bfae_17210, C7MD85)
  3-methyl-2-oxobutanoate + acetyl-CoA + H2O = (2S)-2-isopropylmalate + CoA + H(+) [RHEA:21524]
Step 2 of 4: 3-isopropylmalate dehydratase (EC 4.2.1.33). Genes: leuD (Bfae_18550, C7MDL7), leuC (Bfae_18560, C7MDL8)
  (2R,3S)-3-isopropylmalate = (2S)-2-isopropylmalate [RHEA:32287]
Step 3 of 4: 3-isopropylmalate dehydrogenase (EC 1.1.1.85). Genes: leuB (Bfae_18770, C7MDN6)
  (2R,3S)-3-isopropylmalate + NAD(+) = 4-methyl-2-oxopentanoate + CO2 + NADH [RHEA:32271]
Step 4 of 4: branched-chain-amino-acid transaminase (EC 2.6.1.42). Genes: Bfae_18760 (C7MDN5)
  L-isoleucine + 2-oxoglutarate = (S)-3-methyl-2-oxopentanoate + L-glutamate [RHEA:24801]
  L-valine + 2-oxoglutarate = 3-methyl-2-oxobutanoate + L-glutamate [RHEA:24813]
  L-leucine + 2-oxoglutarate = 4-methyl-2-oxopentanoate + L-glutamate [RHEA:18321]

Pathway: L-leucine biosynthesis (amino-acid biosynthesis) in Brachybacterium faecium DSM 4810.
